Pathway: Protein processing in endoplasmic reticulum - Massilia varians
KEGG pathway mvar04141
Organism: Massilia varians (Prokaryotes > Bacteria > Betaproteobacteria > Massilia)
The steps and any description are KEGG's general ones. This genome's genes are matched to them by orthology.
Class: Genetic Information Processing > Folding, sorting and degradation

Genes
htpG (MasN3_34630): chaperone protein HtpG [K04079]
MasN3_32680: type III effector protein [K13993]
